UMP biosynthesis via salvage pathway in Enterococcus canintestini

Class: Pyrimidine metabolism. Proteins placed by automatic annotation (unreviewed entries).

Sub-pathway: UMP from uracil
Step 1 of 1: uracil phosphoribosyltransferase (EC 2.4.2.9). Genes: upp (AKL21_02440, A0A1L8R652)
  UMP + diphosphate = 5-phospho-alpha-D-ribose 1-diphosphate + uracil [RHEA:13017]

Sub-pathway: UMP from uridine
Step 1 of 1: uridine/cytidine kinase (EC 2.7.1.48). Genes: udk (AKL21_07050, A0A267HS24)
  cytidine + ATP = CMP + ADP + H(+) [RHEA:24674]
  uridine + ATP = UMP + ADP + H(+) [RHEA:16825]
